MapMan bin: RNA processing > messenger ribonucleoparticle (mRNP) export > TREX/THO mRNP trafficking complex > helicase (UAP56)
Species: Arabidopsis thaliana
Database: MapMan bin assignment (PLAZA 5.0)
Identifier: 16.10.1.3
Parent bin: RNA processing > messenger ribonucleoparticle (mRNP) export > TREX/THO mRNP trafficking complex

Genes assigned to this bin (2):
- UAP56a (DEAD/DEAH box RNA helicase family protein)
- UAP56b (DEAD/DEAH box RNA helicase family protein)
